Biosynthesis of vancomycin group antibiotics - Nakamurella multipartita
KEGG pathway nml01055
Organism: Nakamurella multipartita (Prokaryotes > Bacteria > Actinomycetota > Nakamurella)
Projected from a reference pathway through KEGG orthologs, so not all of it need apply to this organism.
Class: Metabolism > Metabolism of terpenoids and polyketides

## Reactions
dTDP-glucose => dTDP-4-oxo-6-deoxy-D-glucose. dTDP-glucose <=> dTDP-4-oxo-6-deoxy-D-glucose + H2O (R06513, EC 4.2.1.46). Catalysed by dTDP-glucose 4,6-dehydratase: Namu_4211.
(S)-4-Hydroxymandelate => 4-Hydroxyphenylglyoxylate. (S)-4-Hydroxymandelate + Oxygen <=> 4-Hydroxyphenylglyoxylate + Hydrogen peroxide (R06633, EC 1.1.3.46). Catalysed by 4-hydroxymandelate oxidase: Namu_3188.
